MapMan bin: Solute transport > carrier-mediated transport > APC superfamily > proton:urea symporter (DUR)
Species: Musa acuminata
Database: MapMan bin assignment (PLAZA 5.0)
Identifier: 24.2.3.7
Parent bin: Solute transport > carrier-mediated transport > APC superfamily

Genes assigned to this bin (1):
- Ma04_g18970
